One subsystem of EMBL GEMs Thermoactinospora rubra YIM 77501, a genome-scale metabolic model of Thermoactinospora rubra YIM 77501: 12 reactions and 6 genes.
The model file names no subsystems; reactions are grouped by the subsystem or pathway that their identifiers have in BiGG, VMH, KEGG or MetaCyc, so a group may be only a fragment of its pathway.

reaction | equation | compartment | EC | gene rule | PMID
FASm220 | 3 H+ + (S)-Methylmalonyl-CoA + 2 NADPH + Arachidic acid -> CO2 + CoA + H2O + 2 NADP+ + Methyl behenic acid | cytosol | - | WP_084959812.1 | -
FASm240 | 3 H+ + (S)-Methylmalonyl-CoA + 2 NADPH + Methyl behenic acid -> CO2 + CoA + H2O + 2 NADP+ + Dimethyl lignoceric acid | cytosol | - | WP_084959812.1 | -
FASm260 | 3 H+ + (S)-Methylmalonyl-CoA + 2 NADPH + Dimethyl lignoceric acid -> CO2 + CoA + H2O + 2 NADP+ + Tri-methyl hexacosanoate | cytosol | - | WP_084959812.1 | -
FASm280 | 3 H+ + (S)-Methylmalonyl-CoA + 2 NADPH + Tri-methyl hexacosanoate -> CO2 + CoA + H2O + 2 NADP+ + Tetra-methyl octacosanoate | cytosol | - | WP_084959812.1 | -
PDIMAS | 2 H+ + 2 Tetra-methyl octacosanoate + Phthiocerol A -> 2 H2O + Phthiocerol dimycocerosate A (Mtb) | cytosol | - | WP_084964483.1 | -
ARACHTA | Acyl carrier protein + Arachidyl coenzyme A <-> CoA + Eicosanoyl-ACP (n-C20:0) | cytosol | - | - | -
PREPTHS | 14 H+ + 2 Malonyl-CoA + 2 (S)-Methylmalonyl-CoA + 10 NADPH + Eicosanoyl-ACP (n-C20:0) -> 2 CO2 + 4 CoA + 5 H2O + 10 NADP+ + Phthiocerol precursor bound ACP | cytosol | - | WP_084958026.1 and WP_084960248.1 and WP_084964553.1 and WP_084965929.1 | -
PREPHACPH | H2O + Phthiocerol precursor bound ACP -> Acyl carrier protein + H+ + Phthiocerol precursor | cytosol | - | - | -
PREPTTA | Acyl carrier protein + Phthiocerol precursor bound coenzyme A <-> CoA + Phthiocerol precursor bound ACP | cytosol | - | - | -
FACOALPREPH | ATP + CoA + Phthiocerol precursor -> AMP + Diphosphate + Phthiocerol precursor bound coenzyme A | cytosol | - | WP_084964483.1 | -
PHTHDLS | H+ + Phthiocerol precursor -> CO2 + Phthiodolone | cytosol | - | - | -
PHTHS | S-Adenosyl-L-methionine + NADPH + Phthiodolone -> S-Adenosyl-L-homocysteine + NADP+ + Phthiocerol A | cytosol | - | - | -

Genes: WP_084964483.1, WP_084959812.1, WP_084958026.1, WP_084960248.1, WP_084964553.1, WP_084965929.1

Subsystem: Membrane Metabolism